MapMan bin: Amino acid metabolism > biosynthesis > aspartate family > aspartate-derived amino acids > homoserine kinase
Species: Durio zibethinus
Database: MapMan bin assignment (PLAZA 5.0)
Identifier: 4.1.2.2.5
Parent bin: Amino acid metabolism > biosynthesis > aspartate family > aspartate-derived amino acids

Genes assigned to this bin (1):
- Duzib052G0175
